One subsystem of 10089 (GEMsforTrophicLevels), a genome-scale metabolic model of Mus caroli: 4 reactions and 2 genes.

reaction | equation | compartment | EC | gene rule | PMID
Pantothenate Kinase, Mitochondrial | ATP + pantothenate => ADP + H+ + D-4-phosphopantothenate | mitochondria | 2.7.1.33 | Pank2 [MGP_CAROLIEiJ_G0024327] | 11479594, 11923312, 12554685
Pyrophasphatase (Dephospho Coenzyme A, Extracellular) | H2O + dephospho-CoA => AMP + 2 H+ + phosphopantetheine | extracellular | 3.6.1.9 | - | -
Phosphatase, Extracellular | H2O + phosphopantetheine => Pi + pantetheine | extracellular | 3.1.3.- | - | -
Phosphopantothenate-Cysteine Ligase | ATP + cysteine + D-4-phosphopantothenate => (R)-4-phosphopantothenoyl-cysteine + AMP + H+ + PPi | cytosol | 3.1.3.4 | Ppcs [MGP_CAROLIEiJ_G0026399] | -

Genes: Pank2, Ppcs

Subsystem: CoA synthesis